Butanoate metabolism in Lelliottia amnigena
Subsystem of Lelliottia_amnigena_S16_bc16_testmultiplegenomes (TheMEMOLab/SalmonMicrobialGenomeAtlas_SMGA), a genome-scale metabolic model of Lelliottia amnigena. It holds 3 reactions and 6 genes.
The model file names no subsystems; reactions are grouped by the subsystem or pathway that their identifiers have in BiGG, VMH, KEGG or MetaCyc, so a group may be only a fragment of its pathway.

- ATP + CoA + Acetoacetate → H+ + Diphosphate + AMP + Acetoacetyl-CoA in the cytosol. Acetoacetate CoA ligase AMP forming (EC 6.2.1.16), encoded by Lelliottia_amnigena_S16_bc16__testmultiplegenomes.RAST.CDS.350 or Lelliottia_amnigena_S16_bc16__testmultiplegenomes.RAST.CDS.4511 or Lelliottia_amnigena_S16_bc16__testmultiplegenomes.RAST.CDS.351.
- H+ + alac_S → CO2 + actn_R in the cytosol. S 2 Hydroxy 2 methyl 3 oxobutanoate carboxy lyase (EC 4.1.1.5), encoded by Lelliottia_amnigena_S16_bc16__testmultiplegenomes.RAST.CDS.4927.
- NAD+ + R R 2 3 Butanediol ⇌ H+ + NADH + actn_R in the cytosol. R Butane 2 3 diol NAD plus oxidoreductase (EC 1.1.1.4), encoded by Lelliottia_amnigena_S16_bc16__testmultiplegenomes.RAST.CDS.4931 or Lelliottia_amnigena_S16_bc16__testmultiplegenomes.RAST.CDS.4930.

Genes: Lelliottia_amnigena_S16_bc16__testmultiplegenomes.RAST.CDS.350, Lelliottia_amnigena_S16_bc16__testmultiplegenomes.RAST.CDS.4511, Lelliottia_amnigena_S16_bc16__testmultiplegenomes.RAST.CDS.351, Lelliottia_amnigena_S16_bc16__testmultiplegenomes.RAST.CDS.4927, Lelliottia_amnigena_S16_bc16__testmultiplegenomes.RAST.CDS.4931, Lelliottia_amnigena_S16_bc16__testmultiplegenomes.RAST.CDS.4930